Hexose metabolism in Vagococcus salmoninarum

Class: Carbohydrate metabolism. Proteins placed by automatic annotation (unreviewed entries).

Member: aldose 1-epimerase (EC 5.1.3.3). Genes: CBF35_01450 (A0A429ZW59)
  alpha-D-glucose = beta-D-glucose [RHEA:10264]
